N-acetylneuraminate degradation in Ligilactobacillus hayakitensis DSM 18933 = JCM 14209

Class: Amino-sugar metabolism. Proteins placed by automatic annotation (unreviewed entries).

Sub-pathway: D-fructose 6-phosphate from N-acetylneuraminate
Step 5 of 5: glucosamine-6-phosphate deaminase (EC 3.5.99.6). Genes: nagB (FC40_GL001492, A0A0R1WVJ0)
  alpha-D-glucosamine 6-phosphate + H2O = beta-D-fructose 6-phosphate + NH4(+) [RHEA:12172]
